Pathway: Cysteine and methionine metabolism - Photobacterium piscicola
KEGG pathway ppil00270
Organism: Photobacterium piscicola (Prokaryotes > Bacteria > other Gammaproteobacteria > Photobacterium)
Genes are placed on KEGG's reference pathway by orthology. The organism may not use every step.
Only part of this genome's gene assignments is listed here.
Class: Metabolism > Amino acid metabolism

Cysteine biosynthesis, serine => cysteine (module M00021, complete in this genome):
1. L-Serine <=> O-Acetyl-L-serine. L-Serine + Acetyl-CoA <=> O-Acetyl-L-serine + CoA (R00586, EC 2.3.1.30). Catalysed by serine O-acetyltransferase: cysE (ACJZU6_02570).
2. O-Acetyl-L-serine + Hydrogen sulfide => L-Cysteine. O-Acetyl-L-serine + Hydrogen sulfide <=> L-Cysteine + Acetate (R00897, EC 2.5.1.47). Catalysed by cysteine synthase: cysK (ACJZU6_12480).

Methionine biosynthesis, aspartate => homoserine => methionine (module M00017, partly present):
1. L-Aspartate => 4-Phospho-L-aspartate. ATP + L-Aspartate <=> ADP + 4-Phospho-L-aspartate (R00480, EC 2.7.2.4). Catalysed by bifunctional aspartokinase / homoserine dehydrogenase 1: thrA (ACJZU6_13840).
2. 4-Phospho-L-aspartate => L-Aspartate 4-semialdehyde. Reaction R02291.
3. L-Aspartate 4-semialdehyde <=> L-Homoserine. L-Homoserine + NAD+ <=> L-Aspartate 4-semialdehyde + NADH + H+ (R01773, EC 1.1.1.3). Catalysed by bifunctional aspartokinase / homoserine dehydrogenase 1: thrA. Alternatively: L-Homoserine + NADP+ <=> L-Aspartate 4-semialdehyde + NADPH + H+ (R01775, EC 1.1.1.3). Catalysed by bifunctional aspartokinase / homoserine dehydrogenase 1: thrA.
4. L-Homoserine <=> O-Succinyl-L-homoserine. Succinyl-CoA + L-Homoserine <=> CoA + O-Succinyl-L-homoserine (R01777, EC 2.3.1.46). Catalysed by homoserine O-succinyltransferase/O-acetyltransferase: metA (ACJZU6_03160).
5. O-Succinyl-L-homoserine => L-Cystathionine. Reaction R03260.
6. From the product of step 3: L-Homoserine => O-Phospho-L-homoserine. ATP + L-Homoserine <=> ADP + O-Phospho-L-homoserine (R01771, EC 2.7.1.39). Catalysed by homoserine kinase: thrB (ACJZU6_13835).
7. O-Phospho-L-homoserine => L-Cystathionine. Reaction R13363.
8. L-Cystathionine => L-Homocysteine. L-Cystathionine + H2O <=> L-Homocysteine + Ammonia + Pyruvate (R01286, EC 4.4.1.13). Catalysed by cysteine-S-conjugate beta-lyase: metC (ACJZU6_09665).
9. L-Homocysteine => L-Methionine. 5-Methyltetrahydrofolate + L-Homocysteine <=> Tetrahydrofolate + L-Methionine (R00946, EC 2.1.1.13). Catalysed by 5-methyltetrahydrofolate--homocysteine methyltransferase: metH (ACJZU6_03170).

Further reactions:
L-Methionine => S-Adenosyl-L-methionine. Orthophosphate + Diphosphate + S-Adenosyl-L-methionine <=> ATP + L-Methionine + H2O (R00177, EC 2.5.1.6). Catalysed by S-adenosylmethionine synthetase: metK (ACJZU6_03980).
L-Homoserine => O-Acetyl-L-homoserine. Acetyl-CoA + L-Homoserine <=> CoA + O-Acetyl-L-homoserine (R01776, EC 2.3.1.31). Catalysed by homoserine O-succinyltransferase/O-acetyltransferase: metA.
2-Oxobutanoate <=> (S)-2-Aminobutanoate. (S)-2-Aminobutanoate + 2-Oxoglutarate <=> 2-Oxobutanoate + L-Glutamate (R10991, EC 2.6.1.42). Catalysed by branched-chain amino acid aminotransferase: ilvE (ACJZU6_01560).
(S)-2-Aminobutanoate => gamma-L-Glutamyl-L-2-aminobutyrate. ATP + L-Glutamate + (S)-2-Aminobutanoate <=> ADP + Orthophosphate + gamma-L-Glutamyl-L-2-aminobutyrate (R10993, EC 6.3.2.2). Catalysed by glutamate---cysteine ligase: gshA (ACJZU6_04420).
L-Cysteine <=> Pyruvate. L-Cysteine + H2O <=> Hydrogen sulfide + Pyruvate + Ammonia (R00782, EC 4.4.1.13). Catalysed by cysteine-S-conjugate beta-lyase: metC.
L-Cystine => Thiocysteine. L-Cystine + H2O <=> Pyruvate + Ammonia + Thiocysteine (R02408, EC 4.4.1.13). Catalysed by cysteine-S-conjugate beta-lyase: metC.
O-Phospho-L-serine <=> 3-Phosphonooxypyruvate. O-Phospho-L-serine + 2-Oxoglutarate <=> 3-Phosphonooxypyruvate + L-Glutamate (R04173, EC 2.6.1.52). Catalysed by phosphoserine aminotransferase: serC (ACJZU6_10980).
3-Phosphonooxypyruvate <=> 3-Phospho-D-glycerate. 3-Phospho-D-glycerate + NAD+ <=> 3-Phosphonooxypyruvate + NADH + H+ (R01513, EC 1.1.1.95). Catalysed by D-3-phosphoglycerate dehydrogenase / 2-oxoglutarate reductase: serA (ACJZU6_04060).
O-Phospho-L-serine => L-Cysteine. O-Phospho-L-serine + Hydrogen sulfide <=> L-Cysteine + Orthophosphate (R07274, EC 2.5.1.47). Catalysed by cysteine synthase: cysK.
(2R)-3-Sulfolactate <=> 3-Sulfopyruvate. (2R)-3-Sulfolactate + NAD+ <=> 3-Sulfopyruvate + NADH + H+ (R07136, EC 1.1.1.37). Catalysed by malate dehydrogenase: mdh (ACJZU6_14510).

Modules complete in this genome:
Cysteine biosynthesis, serine => cysteine (M00021)
